Organism: Burkholderia puraquae. Proteins placed by automatic annotation (unreviewed entries).

Sub-pathway: 7,8-dihydrofolate from 2-amino-4-hydroxy-6-hydroxymethyl-7,8-dihydropteridine diphosphate and 4-aminobenzoate
Step 1 of 2: dihydropteroate synthase (EC 2.5.1.15). Genes: B7G54_19135 (A0A1X1PFW9)
  (7,8-dihydropterin-6-yl)methyl diphosphate + 4-aminobenzoate = 7,8-dihydropteroate + diphosphate [RHEA:19949]
Step 2 of 2: tetrahydrofolate synthase (EC 6.3.2.17); dihydrofolate synthase (EC 6.3.2.12). Genes: B7G54_25045 (A0A1X1PBY7)
  (6S)-5,6,7,8-tetrahydrofolyl-(gamma-L-Glu)(n) + L-glutamate + ATP = (6S)-5,6,7,8-tetrahydrofolyl-(gamma-L-Glu)(n+1) + ADP + phosphate + H(+) [RHEA:10580]
  7,8-dihydropteroate + L-glutamate + ATP = 7,8-dihydrofolate + ADP + phosphate + H(+) [RHEA:23584]
  (6R)-5,10-methylenetetrahydrofolyl-(gamma-L-Glu)(n) + L-glutamate + ATP = (6R)-5,10-methylenetetrahydrofolyl-(gamma-L-Glu)(n+1) + ADP + phosphate + H(+) [RHEA:51912]
  10-formyltetrahydrofolyl-(gamma-L-Glu)(n) + L-glutamate + ATP = 10-formyltetrahydrofolyl-(gamma-L-Glu)(n+1) + ADP + phosphate + H(+) [RHEA:51904]

Sub-pathway: 5,6,7,8-tetrahydrofolate from 7,8-dihydrofolate
Step 1 of 1: dihydrofolate reductase (EC 1.5.1.3). Genes: B7G54_15090 (A0A1X1PHQ1)
  (6S)-5,6,7,8-tetrahydrofolate + NADP(+) = 7,8-dihydrofolate + NADPH + H(+) [RHEA:15009]

Not placed at a step:
Other members. Genes: B7G54_26645 (A0A1X1PAZ6)

Pathway: tetrahydrofolate biosynthesis (cofactor biosynthesis) in Burkholderia puraquae.
